Organism: Chitinophaga terrae (ex Kim and Jung 2007). Proteins placed by automatic annotation (unreviewed entries).

Sub-pathway: protein N(6)-(lipoyl)lysine from octanoyl-[acyl-carrier-protein]
Step 1 of 2: lipoyl(octanoyl) transferase (EC 2.3.1.181). Genes: lipB (SAMN05660909_02458, A0A1H4C4V5)
  octanoyl-[ACP] + L-lysyl-[protein] = N(6)-octanoyl-L-lysyl-[protein] + holo-[ACP] + H(+) [RHEA:17665]
Step 2 of 2: lipoyl synthase (EC 2.8.1.8). Genes: lipA (SAMN05660909_03433, A0A1H4E1G4)
  [[Fe-S] cluster scaffold protein carrying a second [4Fe-4S](2+) cluster] + N(6)-octanoyl-L-lysyl-[protein] + 2 oxidized [2Fe-2S]-[ferredoxin] + 2 S-adenosyl-L-methionine + 4 H(+) = [[Fe-S] cluster scaffold protein] + N(6)-[(R)-dihydrolipoyl]-L-lysyl-[protein] + 4 Fe(3+) + 2 hydrogen sulfide + 2 5'-deoxyadenosine + 2 L-methionine + 2 reduced [2Fe-2S]-[ferredoxin] [RHEA:16585]

Pathway: protein lipoylation via endogenous pathway (protein modification) in Chitinophaga terrae (ex Kim and Jung 2007).
